miR-19 (seed GUGCAAA)
Canis lupus familiaris, TargetScanHuman 8.0

Members: cfa-miR-19a UGUGCAAAUCUAUGCAAAACUGA; cfa-miR-19b UGUGCAAAUCCAUGCAAAACUG

Method: default predictions from seed matches in 3' UTRs; a lower score predicts stronger repression; sites lie in this species' sequence aligned to the human 3' UTR, and genes are matched by the human symbol

Cumulative weighted context++ score -0.4 or lower (190):
ABHD17C ACBD5 ADRB1 ADSS2 AFTPH AK4 ANGPTL1 ANXA7 ARC ARFIP1 ARID5B ARMC8 ARRDC3 ARRDC4 ATL2 ATXN1 ATXN7L1 BAMBI BMPR2 BNC2 BOD1L2 BTF3L4 BTG1 C2CD5 C2orf42
C3orf70 CA8 CACUL1 CAST CCM2 CCNL1 CHIC1 CHST1 CLIP4 CLOCK CNGA3 CNOT6 CNTFR CTDSPL2 CYB561D1 DCUN1D4 DDHD2 DIPK1A DNAI1 DSEL DTNA DUT EFNB2 ELL2 ELMOD2
ELOVL5 EMC7 ENPP5 EOGT EPHX4 EREG ESR1 EXOC6B F3 FBXO8 FGF6 FHL5 FLNC FMR1 FOXP2 FUT9 GET3 GINS3 GJA1 GLRA3 GRK6 GRSF1 GSC GSKIP GUCD1
HBP1 HDGFL3 ID2 ID4 IGFBP3 IMPDH1 ITGB8 ITSN1 JAZF1 KBTBD8 KCNA4 KLF12 KLF13 KLF7 KPNA6 LDAF1 LOC119868757 LONRF1 LPPR5 LRP2 MAPRE2 MARCHF2 MDM4 MPPED2 MXD1
MYCL MYCN MYLIP NAALADL2 NDFIP2 NEUROD1 NFIB OTUD1 PAK6 PDE5A PFN2 PHF13 PHLDA3 PI15 PIK3CB PKNOX1 PLPPR1 PMEPA1 PNRC1 PPP1R13L PPP2R5E PPTC7 PRICKLE2 PRR5L PTEN
PTPRG QKI RAB18 RAB33B RAB8B RAI2 RAP1A RAP1B RAP2C RBBP8 RHEBL1 RHOB RNF11 RNF145 RNF38 RORA RSL24D1 SACK1D SBF2 SCOC SGK1 SH3D19 SHCBP1 SIN3B SLC24A3
SLC25A6 SLC31A2 SLC35F1 SLC9A6 SNX17 SOCS1 SOCS3 SRSF6 ST3GAL5 STK26 STOX2 SYBU SYT1 TBK1 TGIF1 TGOLN2 TIA1 TMEM170B TMEM70 TNFRSF12A TOGARAM1 TOR1B TRAK2 TRPM6 UBL3
UBXN2B USP12 USP6 USP8 VCF2 VPS37A VPS4B WDR20 ZBTB18 ZBTB4 ZDHHC7 ZMYND11 ZNF217 ZNF521 ZPLD1

Score from -0.4 to -0.2 (550):
SGCD, LDLR, KRAS, PPP6R3, AKAP1, HFE, KHDC4, DOCK4, MAP3K12, SECISBP2L, SMARCD2, WBP1L, KDM2A, SKIDA1, PRKAR2A, ZFPM2, VCPIP1, STON1, B3GALNT2, DGKE, NALF1, PCDHAC1, FAM114A1, PI4KA, ARAP2,
CREBL2, LBH, CCND2, NRARP, SPTSSB, RP1-170O19.20, PPFIA2, DDX6, LOC608989, EIF4E3, CNOT6L, ETV5, MTARC1, FRMPD2, HHIP, CPEB1, MSMO1, PHLDA1, CEP55, SNIP1, IP6K1, MIER3, DPYSL5, ARID4B, PITX1,
AGO1, HOMER1, WNT10A, ACSL1, TUB, DNAJA2, CNKSR2, AMMECR1L, MLLT10, RNF111, NBEAL1, CADM2, NR3C2, PCDH10, MFSD6, PSD, HIF1A, GAREM, TENT5B, BICD1, RICTOR, ANO1, MBNL1, ENC1, FBXO40,
MECOM, TNFAIP3, DCP2, MEMO1, PDCD6, EEA1, MMGT1, ARHGAP1, ZNRF1, MAPK6, PLCB1, DYNLL2, PCDHA8, PXDN, BCAS3, ZFAND6, CLIP1, STK35, ZNF367, WDR1, ARHGAP12, INO80D, ATP6V1B2, LOC490269, FAM76B,
AL020996.1, SOCS5, ZDHHC23, KLHL20, UBAP2L, TBX18, SLC9A1, LCLAT1, B4GALT5, ZDHHC18, NFIC, POU4F1, CCND1, HNRNPA1, C8orf4, PIK3CA, FASTK, SEC24D, ADD3, DGCR8, AFF1, CCDC6, HRK, LHX9, LDOC1,
PFN1, PRKAA1, FAM43A, MBNL2, LOC478037, CYLD, THBS1, SMARCA2, GABRB2, UHMK1, GFPT1, SPATA12, RGL1, CBFB, ZBTB10, FICD, RP11-676J12.7, BCL3, PHF20, PLAG1, PCDHA4, RBMS1, CACNA1C, HNRNPF, PLXNC1,
SERINC3, L3MBTL3, LPAR1, TMEM64, TMEM192, EVI5L, ATG4D, TMEM63B, ITGA2, BTAF1, ATF2, TGM3, EPC2, MYBL1, C16orf70, C18orf25, DLX1, NMT2, SDC1, VSTM2B, DLX3, SLC17A6, NRBP1, SLC6A8, SFMBT1,
GTF2H1, KALRN, RDH12, ABCB7, SULF1, LRCH1, RIN2, LMLN, CCDC82, MTCL1, WIPF3, HOXD1, TRIM23, NBEAL2, HIPK3, ZNF516, GIGYF1, NCALD, SNX29, C20orf194, AL590483.1, ST8SIA5, ACSL4, CLTC, FAM177B,
TBC1D8, TGM2, DIRAS2, CDH20, PCDHA6, KLHL3, LAPTM4A, KCNJ6, LOC100856339, SPIRE1, G6PC2, PRUNE2, ZFP91, HS3ST5, NDNF, RAB21, MPZL3, HECW2, RASGRF2, ST8SIA4, IGSF3, INHBB, CSPP1, FRS2, WBP2,
TNKS, RAPGEF4, FHIP1A, EPB41L5, APPL1, TRERF1, ANKRD34A, RASA1, SOX21, TNPO2, WDR44, RELCH, GRIN2A, REEP1, TENT5A, AEBP2, C5orf30, CHMP1A, RAB23, COQ10B, NPAS2, SLC25A12, NAPB, LGALSL, WNT3,
AGPAT5, GNAQ, SEMA4C, PRC1, SCN1B, PPP6R1, CUL5, ARK2C, NPEPL1, PDIK1L, GOLGA3, ZNF70, HIC1, ABR, SLC27A1, SLC6A6, ADGRE5, RPS6KA5, YES1, KCNK10, AGO3, PCBD2, TSC1, USP14, ATG16L1,
TAOK1, PDXDC1, SMOC1, FBXO28, ITPRIPL2, C16orf52, PSD3, PDE7B, PCDHA1, PRKX, SLC48A1, TGFBR2, LOC119863909, CAMSAP2, PRRT3, UCP3, SLC8A1, LOC487476, MTMR10, PCDHA10, RBMS3, ADNP, ADAMTS18, NPFFR2, MLEC,
CHD5, EIF4A2, TENT2, BNIP2, DENND1A, MAGI2, S1PR1, RALGPS1, KATNAL1, MIGA2, SH3RF3, ELOVL4, PTGES3, SACK1F, PIANP, KIAA1671, KCNJ2, RAPGEF2, ABHD5, MAP2K3, SMOC2, TET3, NME7, DCBLD2, TNFSF10,
UTY, STK38, IL6ST, SNX27, KIF13A, SOX4, VCF1, CASTOR1, FBXW11, PPP2R5A, BRD10, SLC6A11, SLC26A4, REEP3, PTP4A1, NRK, SMCR8, MBD6, PPP1R12A, INHBA, SGTB, DOCK10, SACK1G, BTBD7, SATB1,
ROBO2, ELK3, CCNT2, PCDHA3, NFATC2, PHIP, KLHL11, WWP1, TNRC6A, VAPB, LRRK1, SH3KBP1, SLC49A4, UBE2W, USP33, GPR155, C7orf60, RUNX1T1, LRIG1, NCKAP5, GTF2A1, MPRIP, LIF, BRWD3, CCDC126,
GPR137C, UNC93B1, TNRC6B, ANKIB1, DBN1, HSPBAP1, SLC37A1, DENND6A, TPCN1, HRAS, LRRC8B, PCDHA9, BEND4, CREBRF, MRTFB, DKFZP779J2370, FUT4, CBLN2, GPCPD1, NOCT, G3BP2, RAB1A, BPTF, GULP1, FOXF2,
OSBPL10, DMXL2, CDS1, TAFA1, LRRC16A, LLGL2, KDM6A, IRX4, SMAD5, SUSD6, EYA1, INSIG2, EDARADD, ROR1, PEX5L, IGF1, FAT3, RAB29, PDE4A, SOS2, BMP3, E2F8, JADE1, SLC16A7, DNAJC16,
SLC2A13, ABCD3, CS, SRP72, MID1, DNAJB1, MED12L, ILDR1, RAF1, PCDHA7, BARHL2, TXLNA, C5orf24, KLHL42, WAC, SHTN1, PLCL2, KNTC1, NFIA, DLG5, CSNK1G1, WDFY3, TMEM196, R3HDM2, WDR45B,
VMP1, S100PBP, RALGPS2, KIF3A, C6orf222, FOXP1, RBM20, SLC2A4RG, HARS1, ZNF711, PIK3C2A, PCDHA11, CNOT7, MID1IP1, SAMD4A, RCOR3, CAPRIN2, CLCN2, SEPTIN7, ZBTB46, REST, ZER1, YTHDF2, RAB2B, TIMP2,
SYT6, HOXA5, SEC61A2, ADGRL2, ATP11A, RTN1, ADAM12, RAB34, ITCH, SYNPO2, PTCHD4, PACS1, ZMAT3, FXR1, MGAT5, NKX6-1, STAM, TESK2, POU3F2, UTP11L, NPTN, SLC9A2, SKIL, NAV3, SPEN,
SPRYD3, SPATA2, SPRY3, RIC3, GPR137B, WASF3, SLC30A5, XYLT1, C22orf31, LSM12, PHAX, TTYH3, PCDHAC2, EGR3, EHBP1, MAP4K3, POSTN, ATXN1L, ANKRD12, MDFIC, AZI2, CCN2, CCDC144A, EPN2, MIER1,
ZFP62, MYPN, LNPEP, PCDHA12, SLC24A4, ADIPOR2, NEUROG1, SRPK2, CHMP4B, ATXN7, ATP2A2, RUNX3, YIPF6, PHTF2, STRN3, ATP2C1, SLC35D1, ERBB3, RFX4, LEMD3, TRIM33, PPM1A, ACER2, MEF2A, VAPA

Score weaker than -0.2, or not scored (563):
AAK1, ABCA1, ABHD17A, ABI2, ABLIM1, ACP1, ACTN1, ADAMTS20, ADAMTSL3, ADCY9, ADGRL3, AIDA, AKT3, ALG2, ALPK2, ANKRD13C, ANKRD29, AR, ARFGEF1, ARFGEF2, ARFGEF3, ARHGAP32, ARHGAP35, ARHGAP5, ARHGEF12,
ARID1A, ARIH2, ARPP19, ASAP2, ASB7, ASIC4, ASXL2, ATF7IP, ATG14, ATL3, ATP10A, ATP1A2, ATP2B2, ATRX, AZIN1, B4GALT2, BACE1, BCL2L11, BEND3, BLCAP, BLTP3B, BMF, BMP2K, BRWD1, BSN,
BZRAP1, C11orf30, C19orf40, C6orf223, C9orf69, CAB39, CAB39L, CADM4, CALD1, CALM1, CAMSAP1, CAND1, CAPRIN1, CASTOR2, CASZ1, CBFA2T2, CBLB, CBX6, CBX7, CC2D1A, CCDC149, CCDC177, CCDC88A, CCNA2, CCSER2,
CD164, CDC42BPA, CDC42BPB, CDC73, CDH11, CDK13, CDK19, CECR2, CELF1, CEP170, CEP350, CERT1, CFL2, CGN, CHD2, CHEK1, CHL1, CHRNB2, CHSY1, CIRBP, CISD3, CLCN6, CLU, CLUH, CNNM4,
CNR1, CNTNAP5, COBLL1, COL19A1, COL1A2, COQ6, COX15, CPEB3, CPEB4, CRMP1, CRTAP, CRYBG1, CSF2RB, CSMD1, CSNK2A1, CTC-432M15.3, DAG1, DCAF7, DCUN1D1, DCUN1D3, DDA1, DDHD1, DDX3X, DENND4C, DHX33,
DHX40, DICER1, DIP2A, DKK3, DLC1, DNAJB14, DNAL1, DOCK3, DOCK5, DSCAM, DUSP7, DYNC1LI2, EBF1, EBF2, EEIG1, EFNA5, EFR3A, EGFLAM, EIF4G2, ELAPOR1, ELK4, ELOA, EMX2, EPC1, EPG5,
EPGN, EPHB3, EPS15, ERBB4, ETNK1, ETV1, EVI5, EXOC5, FAM162A, FAM168A, FAM234A, FBXO10, FBXO30, FBXO32, FEM1C, FHAD1, FNBP1L, FNDC3A, FNDC3B, FOSB, FOSL2, FRAS1, FRK, FRMD6, FZD3,
G2E3, GALNT1, GAPVD1, GATAD2B, GDA, GGA1, GINS2, GIT2, GLCCI1, GLIS2, GMFB, GNB1L, GNPTG, GPR153, GRAMD1B, GRM4, HAVCR1, HCFC2, HDAC4, HDAC7, HDLBP, HEG1, HEY2, HGF, HIC2,
HIPK1, HIPK2, HK2, HLF, HNRNPD, HNRNPU, HNRNPUL1, HNRNPUL2, HOXA9, HOXD4, HS2ST1, HSD11B1, HSPA2, HSPA4L, HYCC2, IGF1R, IGF2R, IGFBP5, IGSF10, IL1RAP, IL1RAPL1, ING5, INO80, INSIG1, ITGA11,
ITGA6, ITGB3, ITPKB, IVNS1ABP, JARID2, KAZN, KCNC4, KCNH5, KCNQ5, KCNS2, KCNV1, KCTD16, KDM2B, KIAA1217, KIF1B, KIT, KLF10, KLF2, KLHL28, KMT2D, KPNA3, KPNA4, LANCL3, LEPROTL1, LIMCH1,
LIMD2, LIN28B, LIN9, LONRF3, LPGAT1, LPP, LRCH2, LRIG3, LRP12, LRRC40, LSAMP, LVRN, LZIC, MACF1, MAN1C1, MAP1B, MAP3K1, MAP3K2, MAPK14, MAPK8, MARCHF1, MARK2, MB21D2, MBD2, MBNL3,
MCTP1, MECP2, MED13, MED13L, MED26, MEF2C, MEF2D, MEX3A, MFAP5, MIB1, MICAL2, MICAL3, MINK1, MIPOL1, MLLT6, MMS22L, MN1, MON2, MPZL1, MSI2, MTDH, MTF2, MTMR12, MTMR9, MTUS1,
MYT1L, NACC1, NACC2, NBEA, NCF1, NEDD4, NEK8, NEK9, NEURL1B, NEUROD4, NF1, NFATC1, NGDN, NHS, NKRF, NLK, NOL4, NPAS3, NR1H3, NRBF2, NRD1, NT5C1A, NUFIP2, NUP37, NUS1,
OCRL, ONECUT1, ORC2, OSBPL6, OTUD7B, PAICS, PARM1, PARP8, PARVB, PATL1, PAX6, PCDH1, PCDH12, PCDH7, PCLAF, PDE3B, PFKFB3, PGM2L1, PHACTR4, PHF12, PHLPP2, PIKFYVE, PIP5K1C, PITPNM2, PLAA,
PLCL1, PLEKHG5, PLXDC2, PLXNA4, POLR3D, POU2F1, PP13439, PPARA, PPP2R4, PPP4R4, PPP6R2, PRDM15, PRKAA2, PRKACB, PRR14L, PSAP, PTK2B, PTPN14, PTPN21, PTPRD, PURG, RAB3B, RAB4A, RAB5B, RABGAP1,
RACGAP1, RAD1, RAD23B, RAD51D, RAPGEF6, RAPGEFL1, RAPH1, RASSF4, RBFOX2, RBM46, RFX1, RGP1, RIMKLA, RIMS2, RLIM, RNF2, RNF216, RNF44, RORB, RP11-766F14.2, RPAP3, RPRD2, RPS24, RRAGC, RTN4RL1,
RXRA, S1PR2, SAMD8, SAR1A, SAR1B, SBNO1, SCARF1, SCN2A, SCN3A, SCN4B, SCN8A, SCUBE3, SEC22A, SEC61A1, SEL1L3, SEMA6D, SESN3, SETD9, SGMS2, SH3PXD2A, SIK2, SIK3, SIPA1L1, SIX1, SKIC3,
SLC13A2, SLC2A1, SLC30A7, SLC35E2, SLC35H1, SLC38A1, SLC7A11, SLC7A6OS, SLF2, SLIT1, SLITRK2, SLMAP, SMARCE1, SMG1, SMURF2, SNPH, SNTG1, SOCS6, SORL1, SOWAHB, SOX5, SOX6, SPART, SPATS2L, SPHK2,
SPRED2, SPRY4, SPTSSA, SPTY2D1, SRD5A3, SRGAP3, SRPX2, STK33, STK39, SUZ12, SV2A, SYN1, SYNCRIP, SYNM, SYT11, TAB3, TAF4, TARS1, TBC1D12, TBC1D25, TBCEL, TENT5C, TFCP2L1, TFDP2, TGM5,
THRA, THSD7A, TIPARP, TLCD5, TLL1, TLN2, TM9SF3, TMEM106B, TMEM132B, TMEM151B, TMEM167B, TMEM245, TMEM47, TMEM65, TMEM87B, TNIP1, TNRC6C, TOM1L2, TP53INP1, TPRG1, TRABD2B, TSHZ3, TSPAN2, TTC9, TXLNG,
UBE2A, UBE2D2, UBE2D3, UBN1, UBN2, UGT8, UHRF2, ULK2, UNC13A, USP13, USP31, USP32, USP37, USP49, VANGL1, VAT1L, VGLL3, VGLL4, VKORC1L1, VPS35, VPS37B, VSIG10, VSIG10L, VTI1A, WBP4,
WDR26, WDR6, WDR77, WEE1, WNK1, WNT1, WSCD1, YAF2, YAP1, YTHDC1, YY1, ZBTB11, ZBTB14, ZBTB20, ZBTB39, ZDHHC2, ZEB2, ZFAND5, ZFP37, ZFYVE26, ZFYVE9, ZHX3, ZIC5, ZNF445, ZNF469,
ZNF609, ZNF644, ZNF654, ZNF704, ZNF710, ZNF772, ZNF800, ZNF827, ZNF831, ZNRF2, ZNRF3, ZRANB2, ZXDC
